KBase model GCF_001705175.1: Glyoxylate and dicarboxylate metabolism
Organism: Flavobacterium anhuiense
7 reactions and 11 genes.
The model file names no subsystems; reactions are grouped by the subsystem or pathway that their identifiers have in BiGG, VMH, KEGG or MetaCyc, so a group may be only a fragment of its pathway.

1. isocitrate glyoxylate-lyase (succinate-forming) (rxn00336_c0), EC 4.1.3.1
   Isocitrate ⇌ Succinate + Glyoxalate  (cytosol)
   Genes: aceA

2. aldehyde dehydrogenase (glyoxylate, NAD) (rxn05734_c0)
   H2O + NAD + Glyoxalate ⇌ NADH + 2 H+ + Oxalate  (cytosol)
   Genes: BB050_RS14185 and BB050_RS04835 and BB050_RS19060

3. 4-hydroxy-2-oxoglutarate glyoxylate-lyase (pyruvate-forming) (rxn00328_c0), EC 4.1.3.16, 4.1.3.42
   4-Hydroxy-2-oxoglutarate ⇌ Pyruvate + Glyoxalate  (cytosol)
   Genes: BB050_RS16185 and BB050_RS15915

4. hydrogen-peroxide:hydrogen-peroxide oxidoreductase (rxn00006_c0), EC 1.11.1.21, 1.11.1.6
   2 H2O2 → 2 H2O + O2  (cytosol)
   Genes: katG and BB050_RS13625

5. 10-Formyltetrahydrofolate amidohydrolase (rxn00691_c0), EC 3.5.1.10
   H2O + 10-Formyltetrahydrofolate → Formate + H+ + Tetrahydrofolate  (cytosol)
   Genes: purU

6. L-Glutamate:ferredoxin oxidoreductase (transaminating) (rxn12822_c0), EC 1.4.7.1
   2 L-Glutamate + 2 Oxidizedferredoxin ⇌ 2-Oxoglutarate + L-Glutamine + 2 H+ + 2 Reducedferredoxin  (cytosol)
   Genes: BB050_RS01090

7. 2-Phosphoglycolate phosphohydrolase (rxn00980_c0), EC 3.1.3.18
   H2O + 2-Phosphoglycolate → Phosphate + Glycolate  (cytosol)
   Genes: BB050_RS06020